Organism: Mycobacterium europaeum. Proteins placed by automatic annotation (unreviewed entries).

Sub-pathway: 7,8-diaminononanoate from 8-amino-7-oxononanoate (SAM route)
Step 1 of 1: adenosylmethionine--8-amino-7-oxononanoate transaminase (EC 2.6.1.62). Genes: bioA (BN000_03063, A0A0U1DEZ3)
  (8S)-8-amino-7-oxononanoate + S-adenosyl-L-methionine = S-adenosyl-4-methylsulfanyl-2-oxobutanoate + (7R,8S)-7,8-diammoniononanoate [RHEA:16861]

Sub-pathway: biotin from 7,8-diaminononanoate
Step 1 of 2: dethiobiotin synthase (EC 6.3.3.3). Genes: bioD (BN000_03065, A0A0U1DHU7)
  (7R,8S)-7,8-diammoniononanoate + CO2 + ATP = (4R,5S)-dethiobiotin + ADP + phosphate + 3 H(+) [RHEA:15805]
Step 2 of 2: biotin synthase (EC 2.8.1.6). Genes: bioB (BN000_03071, A0A0U1DEU3)
  (4R,5S)-dethiobiotin + (sulfur carrier)-SH + 2 reduced [2Fe-2S]-[ferredoxin] + 2 S-adenosyl-L-methionine = (sulfur carrier)-H + biotin + 2 5'-deoxyadenosine + 2 L-methionine + 2 oxidized [2Fe-2S]-[ferredoxin] [RHEA:22060]

Pathway: biotin biosynthesis (cofactor biosynthesis) in Mycobacterium europaeum.
